A KEGG organism pathway
Organism: Candidatus Nitrosocaldus cavascurensis (Prokaryotes > Archaea > Nitrososphaerota > Nitrosocaldus)
Genes are placed on KEGG's reference pathway by orthology. The organism may not use every step.

[Reaction sequence 1]
Step 1: L-Proline => (S)-1-Pyrroline-5-carboxylate. L-Proline + Quinone <=> (S)-1-Pyrroline-5-carboxylate + Hydroquinone (R01253, EC 1.5.5.2). Catalysed by proline dehydrogenase: putB (NCAV_1596).
Step 2: (S)-1-Pyrroline-5-carboxylate <=> L-Glutamate 5-semialdehyde. L-Glutamate 5-semialdehyde <=> (S)-1-Pyrroline-5-carboxylate + H2O (R03314). Non-enzymatic.
Step 3: L-Glutamate 5-semialdehyde => L-Glutamate. L-Glutamate 5-semialdehyde + NADP+ + H2O <=> L-Glutamate + NADPH + H+ (R13148, EC 1.2.1.88). Catalysed by 1-pyrroline-5-carboxylate dehydrogenase: rocA (NCAV_1597).

[Reaction sequence 2 (genes listed for only part of it)]
Step 1: L-Arginine => Agmatine. Reaction R00566. No gene is listed for this step.
Step 2: Agmatine => Putrescine. Agmatine + H2O <=> Putrescine + Urea (R01157, EC 3.5.3.11). Catalysed by agmatinase: NCAV_1307.
Step 3: New starting compound: S-Adenosyl-L-methionine => S-Adenosylmethioninamine. S-Adenosyl-L-methionine + H+ <=> S-Adenosylmethioninamine + CO2 (R00178, EC 4.1.1.50). Catalysed by S-adenosylmethionine decarboxylase: speH (NCAV_0959).
Step 4: S-Adenosylmethioninamine + Putrescine => Spermidine. S-Adenosylmethioninamine + Putrescine <=> 5'-Methylthioadenosine + Spermidine (R01920, EC 2.5.1.16). Catalysed by spermidine synthase: speE (NCAV_0960).

[Further reactions]
* Creatinine <=> Creatine. Creatinine + H2O <=> Creatine (R01884, EC 3.5.2.10). Catalysed by creatinine amidohydrolase: NCAV_1318.
* L-Glutamate 5-semialdehyde => L-Glutamate. L-Glutamate 5-semialdehyde + NAD+ + H2O <=> L-Glutamate + NADH + H+ (R00245, EC 1.2.1.88). Catalysed by 1-pyrroline-5-carboxylate dehydrogenase: rocA.
* (S)-1-Pyrroline-5-carboxylate => L-Glutamate. (S)-1-Pyrroline-5-carboxylate + NAD+ + 2 H2O <=> L-Glutamate + NADH + H+ (R00707, EC 1.2.1.88). Catalysed by 1-pyrroline-5-carboxylate dehydrogenase: rocA.
* L-4-Hydroxyglutamate semialdehyde => L-erythro-4-Hydroxyglutamate. L-erythro-4-Hydroxyglutamate + NADH + H+ <=> L-4-Hydroxyglutamate semialdehyde + NAD+ + H2O (R05051, EC 1.2.1.88). Catalysed by 1-pyrroline-5-carboxylate dehydrogenase: rocA.
* L-erythro-4-Hydroxyglutamate => (4R)-4-Hydroxy-2-oxoglutarate. L-erythro-4-Hydroxyglutamate + 2-Oxoglutarate <=> (4R)-4-Hydroxy-2-oxoglutarate + L-Glutamate (R05052, EC 2.6.1.1). Catalysed by aspartate aminotransferase: aspC (NCAV_0382).
* L-1-Pyrroline-3-hydroxy-5-carboxylate => L-erythro-4-Hydroxyglutamate. L-1-Pyrroline-3-hydroxy-5-carboxylate + NAD+ + 2 H2O <=> L-erythro-4-Hydroxyglutamate + NADH + H+ (R04444, EC 1.2.1.88). Catalysed by 1-pyrroline-5-carboxylate dehydrogenase: rocA.
* L-1-Pyrroline-3-hydroxy-5-carboxylate => L-erythro-4-Hydroxyglutamate. L-1-Pyrroline-3-hydroxy-5-carboxylate + NADP+ + 2 H2O <=> L-erythro-4-Hydroxyglutamate + NADPH + H+ (R04445, EC 1.2.1.88). Catalysed by 1-pyrroline-5-carboxylate dehydrogenase: rocA.

[Other genes on the map]
* NCAV_1434: ornithine cyclodeaminase [K28013; EC 4.3.1.12]

The pathway described above: Arginine and proline metabolism - Candidatus Nitrosocaldus cavascurensis
KEGG pathway ncv00330
Class: Metabolism > Amino acid metabolism

[Modules complete in this genome]
* Proline degradation, proline => glutamate (M00970)
